FoF1-type ATP synthase in Blastomonas RAC04

Genome GCF_001713435.1 (Alphaproteobacteria); 8 of 12 orthologous groups present.

- AtpA, FoF1-type ATP synthase, alpha subunit (COG0056; EC 7.1.2.2): BSY18_RS08595 (WP_054134676.1, 509 aa)
  ATP + H2O + 4 H(+)(in) = ADP + phosphate + 5 H(+)(out)
- AtpD, FoF1-type ATP synthase, beta subunit (COG0055; EC 7.1.2.2): BSY18_RS08605 (WP_054134678.1, 480 aa)
  ATP + H2O + 4 H(+)(in) = ADP + phosphate + 5 H(+)(out)
- AtpG, FoF1-type ATP synthase, gamma subunit (COG0224; EC 7.1.2.2): BSY18_RS08600 (WP_069050315.1, 291 aa)
  ATP + H2O + 4 H(+)(in) = ADP + phosphate + 5 H(+)(out)
- AtpH, FoF1-type ATP synthase, delta subunit (COG0712; EC 7.1.2.2): BSY18_RS08590 (WP_054134675.1, 184 aa)
  ATP + H2O + 4 H(+)(in) = ADP + phosphate + 5 H(+)(out)
- AtpC, FoF1-type ATP synthase, epsilon subunit (COG0355; EC 7.1.2.2): BSY18_RS08610 (WP_069050316.1, 85 aa)
  ATP + H2O + 4 H(+)(in) = ADP + phosphate + 5 H(+)(out)
- AtpB, FoF1-type ATP synthase, membrane subunit a (COG0356; EC 7.1.2.2): BSY18_RS02545 (WP_054134429.1, 261 aa)
  ATP + H2O + 4 H(+)(in) = ADP + phosphate + 5 H(+)(out)
- AtpF, FoF1-type ATP synthase, membrane subunit b or b' (COG0711; EC 7.1.2.2): BSY18_RS02555 (WP_054134428.1, 164 aa), BSY18_RS02560 (WP_054134427.1, 183 aa)
  ATP + H2O + 4 H(+)(in) = ADP + phosphate + 5 H(+)(out)
- AtpZ, FoF1-type ATP synthase AtpZ/Atp1/AtpQ subunit, putative Ca2+/Mg2+ transporter (COG5336; EC 7.1.2.2): BSY18_RS02540 (WP_069049545.1, 119 aa)
  ATP + H2O + 4 H(+)(in) = ADP + phosphate + 5 H(+)(out)
Not found in this genome: AtpE (COG0636), AtpI (COG3312), Atp1 (COG5756), AtpR (COG5757)
